Fatty acid metabolism in Strigomonas culicis

Class: Lipid metabolism. Proteins placed by automatic annotation (unreviewed entries).

Other members. Genes: STCU_00460 (S9WAZ2)
